Organism: Spirodela polyrhiza
Source: MapMan bin assignment (PLAZA 5.0)

Genes assigned to this bin (1):
- Spipo1G0100300

MapMan bin: Carbohydrate metabolism > trehalose metabolism > trehalase
Identifier: 3.3.3
Parent bin: Carbohydrate metabolism > trehalose metabolism
